Organism: Zea mays
Source: MapMan bin assignment (MapMan store resource 537)

Genes assigned to this bin (1):
- LOC100286026 (uncharacterized LOC100286026)

MapMan bin: Vesicle trafficking > multi-pathway trafficking regulation > target membrane fusion > regulation > regulatory protein (VPS45)
Identifier: 22.5.3.2.1
Parent bin: Vesicle trafficking > multi-pathway trafficking regulation > target membrane fusion > regulation
